Fatty acid biosynthesis - Crinalium epipsammum
KEGG pathway cep00061
Organism: Crinalium epipsammum (Prokaryotes > Bacteria > Cyanobacteriota > Crinalium)
Genes are placed on KEGG's reference pathway by orthology. The organism may not use every step.
Class: Metabolism > Lipid metabolism

Fatty acid biosynthesis, elongation (module M00083, complete in this genome)
Step 1: Acetyl-[acyl-carrier protein] + Malonyl-[acyl-carrier protein] => Acetoacetyl-[acp]. Acetyl-[acyl-carrier protein] + Malonyl-[acyl-carrier protein] <=> Acetoacetyl-[acp] + CO2 + Acyl-carrier protein (R04355, EC 2.3.1.179). Catalysed by 3-oxoacyl-[acyl-carrier-protein] synthase II: Cri9333_1397, Cri9333_1767.
Step 2: Acetoacetyl-[acp] <=> (3R)-3-Hydroxybutanoyl-[acyl-carrier protein]. (3R)-3-Hydroxybutanoyl-[acyl-carrier protein] + NADP+ <=> Acetoacetyl-[acp] + NADPH + H+ (R04533, EC 1.1.1.100). Catalysed by 3-oxoacyl-[acyl-carrier protein] reductase: Cri9333_0941.
Step 3: (3R)-3-Hydroxybutanoyl-[acyl-carrier protein] <=> But-2-enoyl-[acyl-carrier protein]. (3R)-3-Hydroxybutanoyl-[acyl-carrier protein] <=> But-2-enoyl-[acyl-carrier protein] + H2O (R04428, EC 4.2.1.59). Catalysed by 3-hydroxyacyl-[acyl-carrier-protein] dehydratase: Cri9333_1170.
Step 4: But-2-enoyl-[acyl-carrier protein] <=> Butyryl-[acp]. Butyryl-[acp] + NAD+ <=> But-2-enoyl-[acyl-carrier protein] + NADH + H+ (R04429, EC 1.3.1.9). Catalysed by enoyl-[acyl-carrier protein] reductase I: Cri9333_1408. Alternatively: Butyryl-[acp] + NADP+ <=> But-2-enoyl-[acyl-carrier protein] + NADPH + H+ (R04430, EC 1.3.1.10). Catalysed by enoyl-[acyl-carrier protein] reductase I: Cri9333_1408.
Step 5: Butyryl-[acp] + Malonyl-[acyl-carrier protein] => 3-Oxohexanoyl-[acp]. Butyryl-[acp] + Malonyl-[acyl-carrier protein] <=> 3-Oxohexanoyl-[acp] + CO2 + Acyl-carrier protein (R04952, EC 2.3.1.179). Catalysed by 3-oxoacyl-[acyl-carrier-protein] synthase II: Cri9333_1397, Cri9333_1767.
Step 6: 3-Oxohexanoyl-[acp] <=> (3R)-3-Hydroxyhexanoyl-[acyl-carrier protein]. (3R)-3-Hydroxyhexanoyl-[acyl-carrier protein] + NADP+ <=> 3-Oxohexanoyl-[acp] + NADPH + H+ (R04953, EC 1.1.1.100). Catalysed by 3-oxoacyl-[acyl-carrier protein] reductase: Cri9333_0941.
Step 7: (3R)-3-Hydroxyhexanoyl-[acyl-carrier protein] <=> trans-Hex-2-enoyl-[acp]. (3R)-3-Hydroxyhexanoyl-[acyl-carrier protein] <=> trans-Hex-2-enoyl-[acp] + H2O (R04954, EC 4.2.1.59). Catalysed by 3-hydroxyacyl-[acyl-carrier-protein] dehydratase: Cri9333_1170.
Step 8: trans-Hex-2-enoyl-[acp] <=> Hexanoyl-[acp]. Hexanoyl-[acp] + NAD+ <=> trans-Hex-2-enoyl-[acp] + NADH + H+ (R04955, EC 1.3.1.9). Catalysed by enoyl-[acyl-carrier protein] reductase I: Cri9333_1408. Alternatively: Hexanoyl-[acp] + NADP+ <=> trans-Hex-2-enoyl-[acp] + NADPH + H+ (R04956, EC 1.3.1.10). Catalysed by enoyl-[acyl-carrier protein] reductase I: Cri9333_1408.
Step 9: Hexanoyl-[acp] + Malonyl-[acyl-carrier protein] => 3-Oxooctanoyl-[acp]. Hexanoyl-[acp] + Malonyl-[acyl-carrier protein] <=> 3-Oxooctanoyl-[acp] + CO2 + Acyl-carrier protein (R04957, EC 2.3.1.179). Catalysed by 3-oxoacyl-[acyl-carrier-protein] synthase II: Cri9333_1397, Cri9333_1767.
Step 10: 3-Oxooctanoyl-[acp] <=> (3R)-3-Hydroxyoctanoyl-[acyl-carrier protein]. (3R)-3-Hydroxyoctanoyl-[acyl-carrier protein] + NADP+ <=> 3-Oxooctanoyl-[acp] + NADPH + H+ (R04536, EC 1.1.1.100). Catalysed by 3-oxoacyl-[acyl-carrier protein] reductase: Cri9333_0941.
Step 11: (3R)-3-Hydroxyoctanoyl-[acyl-carrier protein] <=> trans-Oct-2-enoyl-[acp]. (3R)-3-Hydroxyoctanoyl-[acyl-carrier protein] <=> trans-Oct-2-enoyl-[acp] + H2O (R04537, EC 4.2.1.59). Catalysed by 3-hydroxyacyl-[acyl-carrier-protein] dehydratase: Cri9333_1170.
Step 12: trans-Oct-2-enoyl-[acp] <=> Octanoyl-[acp]. Octanoyl-[acp] + NAD+ <=> trans-Oct-2-enoyl-[acp] + NADH + H+ (R04958, EC 1.3.1.9). Catalysed by enoyl-[acyl-carrier protein] reductase I: Cri9333_1408. Alternatively: Octanoyl-[acp] + NADP+ <=> trans-Oct-2-enoyl-[acp] + NADPH + H+ (R04959, EC 1.3.1.10). Catalysed by enoyl-[acyl-carrier protein] reductase I: Cri9333_1408.
Step 13: Octanoyl-[acp] + Malonyl-[acyl-carrier protein] => 3-Oxodecanoyl-[acp]. Octanoyl-[acp] + Malonyl-[acyl-carrier protein] <=> 3-Oxodecanoyl-[acp] + CO2 + Acyl-carrier protein (R04960, EC 2.3.1.179). Catalysed by 3-oxoacyl-[acyl-carrier-protein] synthase II: Cri9333_1397, Cri9333_1767.
Step 14: 3-Oxodecanoyl-[acp] <=> (3R)-3-Hydroxydecanoyl-[acyl-carrier protein]. (3R)-3-Hydroxydecanoyl-[acyl-carrier protein] + NADP+ <=> 3-Oxodecanoyl-[acp] + NADPH (R04534, EC 1.1.1.100). Catalysed by 3-oxoacyl-[acyl-carrier protein] reductase: Cri9333_0941.
Step 15: (3R)-3-Hydroxydecanoyl-[acyl-carrier protein] <=> trans-Dec-2-enoyl-[acp]. (3R)-3-Hydroxydecanoyl-[acyl-carrier protein] <=> trans-Dec-2-enoyl-[acp] + H2O (R04535, EC 4.2.1.59). Catalysed by 3-hydroxyacyl-[acyl-carrier-protein] dehydratase: Cri9333_1170.
Step 16: trans-Dec-2-enoyl-[acp] <=> Decanoyl-[acp]. Decanoyl-[acp] + NAD+ <=> trans-Dec-2-enoyl-[acp] + NADH + H+ (R04961, EC 1.3.1.9). Catalysed by enoyl-[acyl-carrier protein] reductase I: Cri9333_1408. Alternatively: Decanoyl-[acp] + NADP+ <=> trans-Dec-2-enoyl-[acp] + NADPH + H+ (R04962, EC 1.3.1.10). Catalysed by enoyl-[acyl-carrier protein] reductase I: Cri9333_1408.
Step 17: Decanoyl-[acp] + Malonyl-[acyl-carrier protein] => 3-Oxododecanoyl-[acp]. Decanoyl-[acp] + Malonyl-[acyl-carrier protein] <=> 3-Oxododecanoyl-[acp] + CO2 + Acyl-carrier protein (R04963, EC 2.3.1.179). Catalysed by 3-oxoacyl-[acyl-carrier-protein] synthase II: Cri9333_1397, Cri9333_1767.
Step 18: 3-Oxododecanoyl-[acp] <=> (3R)-3-Hydroxydodecanoyl-[acyl-carrier protein]. (3R)-3-Hydroxydodecanoyl-[acyl-carrier protein] + NADP+ <=> 3-Oxododecanoyl-[acp] + NADPH + H+ (R04964, EC 1.1.1.100). Catalysed by 3-oxoacyl-[acyl-carrier protein] reductase: Cri9333_0941.
Step 19: (3R)-3-Hydroxydodecanoyl-[acyl-carrier protein] <=> trans-Dodec-2-enoyl-[acp]. (3R)-3-Hydroxydodecanoyl-[acyl-carrier protein] <=> trans-Dodec-2-enoyl-[acp] + H2O (R04965, EC 4.2.1.59). Catalysed by 3-hydroxyacyl-[acyl-carrier-protein] dehydratase: Cri9333_1170.
Step 20: trans-Dodec-2-enoyl-[acp] <=> Dodecanoyl-[acyl-carrier protein]. Dodecanoyl-[acyl-carrier protein] + NAD+ <=> trans-Dodec-2-enoyl-[acp] + NADH + H+ (R04724, EC 1.3.1.9). Catalysed by enoyl-[acyl-carrier protein] reductase I: Cri9333_1408. Alternatively: Dodecanoyl-[acyl-carrier protein] + NADP+ <=> trans-Dodec-2-enoyl-[acp] + NADPH + H+ (R04725, EC 1.3.1.10). Catalysed by enoyl-[acyl-carrier protein] reductase I: Cri9333_1408.
Step 21: Dodecanoyl-[acyl-carrier protein] + Malonyl-[acyl-carrier protein] => 3-Oxotetradecanoyl-[acp]. Dodecanoyl-[acyl-carrier protein] + Malonyl-[acyl-carrier protein] <=> 3-Oxotetradecanoyl-[acp] + CO2 + Acyl-carrier protein (R04726, EC 2.3.1.179). Catalysed by 3-oxoacyl-[acyl-carrier-protein] synthase II: Cri9333_1397, Cri9333_1767.
Step 22: 3-Oxotetradecanoyl-[acp] <=> (3R)-3-Hydroxytetradecanoyl-[acyl-carrier protein]. (3R)-3-Hydroxytetradecanoyl-[acyl-carrier protein] + NADP+ <=> 3-Oxotetradecanoyl-[acp] + NADPH + H+ (R04566, EC 1.1.1.100). Catalysed by 3-oxoacyl-[acyl-carrier protein] reductase: Cri9333_0941.
Step 23: (3R)-3-Hydroxytetradecanoyl-[acyl-carrier protein] <=> trans-Tetradec-2-enoyl-[acp]. (3R)-3-Hydroxytetradecanoyl-[acyl-carrier protein] <=> trans-Tetradec-2-enoyl-[acp] + H2O (R04568, EC 4.2.1.59). Catalysed by 3-hydroxyacyl-[acyl-carrier-protein] dehydratase: Cri9333_1170.
Step 24: trans-Tetradec-2-enoyl-[acp] <=> Tetradecanoyl-[acp]. Tetradecanoyl-[acp] + NAD+ <=> trans-Tetradec-2-enoyl-[acp] + NADH + H+ (R04966, EC 1.3.1.9). Catalysed by enoyl-[acyl-carrier protein] reductase I: Cri9333_1408. Alternatively: Tetradecanoyl-[acp] + NADP+ <=> trans-Tetradec-2-enoyl-[acp] + NADPH + H+ (R04967, EC 1.3.1.10). Catalysed by enoyl-[acyl-carrier protein] reductase I: Cri9333_1408.
Step 25: Tetradecanoyl-[acp] + Malonyl-[acyl-carrier protein] => 3-Oxohexadecanoyl-[acp]. Tetradecanoyl-[acp] + Malonyl-[acyl-carrier protein] <=> 3-Oxohexadecanoyl-[acp] + CO2 + Acyl-carrier protein (R04968, EC 2.3.1.179). Catalysed by 3-oxoacyl-[acyl-carrier-protein] synthase II: Cri9333_1397, Cri9333_1767.
Step 26: 3-Oxohexadecanoyl-[acp] <=> (3R)-3-Hydroxypalmitoyl-[acyl-carrier protein]. (3R)-3-Hydroxypalmitoyl-[acyl-carrier protein] + NADP+ <=> 3-Oxohexadecanoyl-[acp] + NADPH + H+ (R04543, EC 1.1.1.100). Catalysed by 3-oxoacyl-[acyl-carrier protein] reductase: Cri9333_0941.
Step 27: (3R)-3-Hydroxypalmitoyl-[acyl-carrier protein] <=> trans-Hexadec-2-enoyl-[acp]. (3R)-3-Hydroxypalmitoyl-[acyl-carrier protein] <=> trans-Hexadec-2-enoyl-[acp] + H2O (R04544, EC 4.2.1.59). Catalysed by 3-hydroxyacyl-[acyl-carrier-protein] dehydratase: Cri9333_1170.
Step 28: trans-Hexadec-2-enoyl-[acp] <=> Hexadecanoyl-[acp]. Hexadecanoyl-[acp] + NAD+ <=> trans-Hexadec-2-enoyl-[acp] + NADH + H+ (R04969, EC 1.3.1.9). Catalysed by enoyl-[acyl-carrier protein] reductase I: Cri9333_1408. Alternatively: Hexadecanoyl-[acp] + NADP+ <=> trans-Hexadec-2-enoyl-[acp] + NADPH + H+ (R04970, EC 1.3.1.10). Catalysed by enoyl-[acyl-carrier protein] reductase I: Cri9333_1408.

Fatty acid biosynthesis, initiation (module M00082, complete in this genome)
Step 1: Acetyl-CoA <=> Malonyl-CoA. ATP + Acetyl-CoA + HCO3- <=> ADP + Orthophosphate + Malonyl-CoA (R00742, EC 6.4.1.2). Catalysed by acetyl-CoA carboxylase, biotin carboxylase subunit: Cri9333_2482; acetyl-CoA carboxylase carboxyl transferase subunit alpha: Cri9333_4414; acetyl-CoA carboxylase carboxyl transferase subunit beta: Cri9333_4281; acetyl-CoA carboxylase biotin carboxyl carrier protein: Cri9333_2340.
Step 2: Malonyl-CoA => Malonyl-[acyl-carrier protein]. Malonyl-CoA + Acyl-carrier protein <=> CoA + Malonyl-[acyl-carrier protein] (R01626, EC 2.3.1.39). Catalysed by [acyl-carrier-protein] S-malonyltransferase: Cri9333_2598.
Step 3: From the substrate of step 1: Acetyl-CoA => Acetyl-[acyl-carrier protein]. Reaction R01624. No gene is listed for this step.
Step 4: Acetyl-[acyl-carrier protein] + Malonyl-[acyl-carrier protein] => Acetoacetyl-[acp]. Reaction R04355 (Cri9333_1397, Cri9333_1767), as in step 1 of module M00083.
Alternative to steps 3-4: Acetyl-CoA + Malonyl-[acyl-carrier protein] => Acetoacetyl-[acp]. Acetyl-CoA + Malonyl-[acyl-carrier protein] <=> Acetoacetyl-[acp] + CoA + CO2 (R10707, EC 2.3.1.180). Catalysed by 3-oxoacyl-[acyl-carrier-protein] synthase III: Cri9333_2597.

Further reactions
Hexadecanoic acid => Palmitoyl-CoA. ATP + Hexadecanoic acid + CoA <=> AMP + Palmitoyl-CoA + Diphosphate (R01280, EC 6.2.1.3). Catalysed by long-chain-fatty-acid---CoA ligase: Cri9333_4246.
Acyl-[acyl-carrier protein] + Malonyl-[acyl-carrier protein] => 3-Oxoacyl-[acyl-carrier protein]. Acyl-[acyl-carrier protein] + Malonyl-[acyl-carrier protein] <=> 3-Oxoacyl-[acyl-carrier protein] + CO2 + Acyl-carrier protein (R02768, EC 2.3.1.179). Catalysed by 3-oxoacyl-[acyl-carrier-protein] synthase II: Cri9333_1397, Cri9333_1767.
3-Oxoacyl-[acyl-carrier protein] <=> (3R)-3-Hydroxyacyl-[acyl-carrier protein]. (3R)-3-Hydroxyacyl-[acyl-carrier protein] + NADP+ <=> 3-Oxoacyl-[acyl-carrier protein] + NADPH + H+ (R02767, EC 1.1.1.100). Catalysed by 3-oxoacyl-[acyl-carrier protein] reductase: Cri9333_0941.
(3R)-3-Hydroxyacyl-[acyl-carrier protein] <=> trans-2,3-Dehydroacyl-[acyl-carrier protein]. (3R)-3-Hydroxyacyl-[acyl-carrier protein] <=> trans-2,3-Dehydroacyl-[acyl-carrier protein] + H2O (R10208, EC 4.2.1.59). Catalysed by 3-hydroxyacyl-[acyl-carrier-protein] dehydratase: Cri9333_1170.
trans-2,3-Dehydroacyl-[acyl-carrier protein] <=> Acyl-[acyl-carrier protein]. Acyl-[acyl-carrier protein] + NAD+ <=> trans-2,3-Dehydroacyl-[acyl-carrier protein] + NADH + H+ (R01403, EC 1.3.1.9). Catalysed by enoyl-[acyl-carrier protein] reductase I: Cri9333_1408.
trans-2,3-Dehydroacyl-[acyl-carrier protein] <=> Acyl-[acyl-carrier protein]. Acyl-[acyl-carrier protein] + NADP+ <=> trans-2,3-Dehydroacyl-[acyl-carrier protein] + NADPH + H+ (R01404, EC 1.3.1.10). Catalysed by enoyl-[acyl-carrier protein] reductase I: Cri9333_1408.
Hexadecanoyl-[acp] + Malonyl-[acyl-carrier protein] => 3-Oxostearoyl-[acp]. Hexadecanoyl-[acp] + Malonyl-[acyl-carrier protein] <=> 3-Oxostearoyl-[acp] + Acyl-carrier protein + CO2 (R07762, EC 2.3.1.179). Catalysed by 3-oxoacyl-[acyl-carrier-protein] synthase II: Cri9333_1397, Cri9333_1767.
3-Oxostearoyl-[acp] <=> (3R)-3-Hydroxyoctadecanoyl-[acyl-carrier protein]. 3-Oxostearoyl-[acp] + NADPH + H+ <=> (3R)-3-Hydroxyoctadecanoyl-[acyl-carrier protein] + NADP+ (R07763, EC 1.1.1.100). Catalysed by 3-oxoacyl-[acyl-carrier protein] reductase: Cri9333_0941.
(3R)-3-Hydroxyoctadecanoyl-[acyl-carrier protein] <=> (2E)-Octadecenoyl-[acp]. (3R)-3-Hydroxyoctadecanoyl-[acyl-carrier protein] <=> (2E)-Octadecenoyl-[acp] + H2O (R07764, EC 2.3.1.-, 4.2.1.-). Catalysed by 3-hydroxyacyl-[acyl-carrier-protein] dehydratase: Cri9333_1170.
(2E)-Octadecenoyl-[acp] <=> Octadecanoyl-[acyl-carrier protein]. (2E)-Octadecenoyl-[acp] + NADH + H+ <=> Octadecanoyl-[acyl-carrier protein] + NAD+ (R07765, EC 1.3.1.9). Catalysed by enoyl-[acyl-carrier protein] reductase I: Cri9333_1408.
Long-chain fatty acid => Long-chain acyl-CoA. ATP + Long-chain fatty acid + CoA <=> AMP + Diphosphate + Long-chain acyl-CoA (R00390, EC 6.2.1.3). Catalysed by long-chain-fatty-acid---CoA ligase: Cri9333_4246.

Other genes on the map
Cri9333_1768: Acyl carrier protein [K02078]

Modules complete in this genome
beta-Oxidation, acyl-CoA synthesis (M00086)
Fatty acid biosynthesis, initiation (M00082)
Fatty acid biosynthesis, elongation (M00083)
